UMP biosynthesis via de novo pathway in Arthrobacter cupressi

Class: Pyrimidine metabolism. Proteins placed by automatic annotation (unreviewed entries).

Sub-pathway: (S)-dihydroorotate from bicarbonate
Step 1 of 3: carbamoyl-phosphate synthase (glutamine-hydrolyzing) (EC 6.3.5.5); glutaminase (EC 3.5.1.2). Genes: carA (SAMN05216555_12311, A0A1G8YAC0)
  hydrogencarbonate + L-glutamine + 2 ATP + H2O = carbamoyl phosphate + L-glutamate + 2 ADP + phosphate + 2 H(+) [RHEA:18633]
  L-glutamine + H2O = L-glutamate + NH4(+) [RHEA:15889]
Step 1 of 3: carbamoyl-phosphate synthase (glutamine-hydrolyzing) (EC 6.3.5.5); carbamoyl-phosphate synthase (ammonia) (EC 6.3.4.16). Genes: carB (SAMN05216555_12312, A0A1G8YAE9)
  hydrogencarbonate + L-glutamine + 2 ATP + H2O = carbamoyl phosphate + L-glutamate + 2 ADP + phosphate + 2 H(+) [RHEA:18633]
  hydrogencarbonate + NH4(+) + 2 ATP = carbamoyl phosphate + 2 ADP + phosphate + 2 H(+) [RHEA:18029]
Step 2 of 3: aspartate carbamoyltransferase (EC 2.1.3.2). Genes: pyrB (SAMN05216555_1238, A0A1G8Y7L0)
  carbamoyl phosphate + L-aspartate = N-carbamoyl-L-aspartate + phosphate + H(+) [RHEA:20013]
Step 3 of 3: dihydroorotase (EC 3.5.2.3). Genes: pyrC (SAMN05216555_1239, A0A1G8Y860)
  (S)-dihydroorotate + H2O = N-carbamoyl-L-aspartate + H(+) [RHEA:24296]

Sub-pathway: orotate from (S)-dihydroorotate (quinone route)
Step 1 of 1: dihydroorotate dehydrogenase (quinone) (EC 1.3.5.2). Genes: pyrD (SAMN05216555_11763, A0A1G8WV84)
  (S)-dihydroorotate + a quinone = orotate + a quinol [RHEA:30187]

Sub-pathway: UMP from orotate
Step 1 of 2: orotate phosphoribosyltransferase (EC 2.4.2.10). Genes: pyrE (SAMN05216555_1097, A0A1G8SFR6)
  orotidine 5'-phosphate + diphosphate = orotate + 5-phospho-alpha-D-ribose 1-diphosphate [RHEA:10380]
Step 2 of 2: orotidine-5'-phosphate decarboxylase (EC 4.1.1.23). Genes: pyrF (SAMN05216555_12313, A0A1G8Y8G5)
  orotidine 5'-phosphate + H(+) = UMP + CO2 [RHEA:11596]
